Pathway: Tyrosine metabolism - Enterobacter cloacae ECNIH5
KEGG pathway ecli00350
Organism: Enterobacter cloacae ECNIH5 (Prokaryotes > Bacteria > Enterobacteria > Enterobacter)
Derived from the reference map by orthology, which does not show that the pathway is active here.
Class: Metabolism > Amino acid metabolism

Homoprotocatechuate degradation, homoprotocatechuate => 2-oxohept-3-enedioate (module M00533, complete in this genome)
1) 3,4-Dihydroxyphenylacetate <=> 2-Hydroxy-5-carboxymethylmuconate semialdehyde. 3,4-Dihydroxyphenylacetate + Oxygen <=> 2-Hydroxy-5-carboxymethylmuconate semialdehyde (R03303, EC 1.13.11.15). Catalysed by 3,4-dihydroxyphenylacetate 2,3-dioxygenase: ECNIH5_03055.
2) 2-Hydroxy-5-carboxymethylmuconate semialdehyde <=> 5-Carboxymethyl-2-hydroxymuconate. 2-Hydroxy-5-carboxymethylmuconate semialdehyde + NAD+ + H2O <=> 5-Carboxymethyl-2-hydroxymuconate + NADH + H+ (R04418, EC 1.2.1.60). Catalysed by 5-carboxymethyl-2-hydroxymuconic-semialdehyde dehydrogenase: ECNIH5_03060.
3) 5-Carboxymethyl-2-hydroxymuconate <=> 5-Carboxy-2-oxohept-3-enedioate (R04379, EC 5.3.3.10). Catalysed by 5-carboxymethyl-2-hydroxymuconate isomerase: ECNIH5_03050.
4) 5-Carboxy-2-oxohept-3-enedioate => 2-Hydroxyhepta-2,4-dienedioate. 5-Carboxy-2-oxohept-3-enedioate <=> 2-Hydroxyhepta-2,4-dienedioate + CO2 (R04380, EC 4.1.1.68). Catalysed by 5-oxopent-3-ene-1,2,5-tricarboxylate decarboxylase / 2-hydroxyhepta-2,4-diene-1,7-dioate isomerase: ECNIH5_03065.
5) 2-Hydroxyhepta-2,4-dienedioate <=> 2-Oxohept-3-enedioate. 2-Oxohept-3-enedioate <=> 2-Hydroxyhepta-2,4-dienedioate (R04134, EC 5.3.3.-). Catalysed by 5-oxopent-3-ene-1,2,5-tricarboxylate decarboxylase / 2-hydroxyhepta-2,4-diene-1,7-dioate isomerase: ECNIH5_03065.

Further reactions
* L-Tyrosine <=> 3-(4-Hydroxyphenyl)pyruvate. L-Tyrosine + 2-Oxoglutarate <=> 3-(4-Hydroxyphenyl)pyruvate + L-Glutamate (R00734, EC 2.6.1.1, 2.6.1.57, 2.6.1.9). Catalysed by aspartate aminotransferase: ECNIH5_07565; histidinol-phosphate aminotransferase: ECNIH5_13905; aromatic-amino-acid transaminase: ECNIH5_01750.
* 3,4-Dihydroxyphenylacetaldehyde => 3,4-Dihydroxyphenylacetate. 3,4-Dihydroxyphenylacetaldehyde + NAD+ + H2O <=> 3,4-Dihydroxyphenylacetate + NADH + H+ (R03300, EC 1.2.1.39). Catalysed by phenylacetaldehyde dehydrogenase: ECNIH5_11750.
* Tyramine => 4-Hydroxyphenylacetaldehyde. Tyramine + H2O + Oxygen <=> 4-Hydroxyphenylacetaldehyde + Ammonia + Hydrogen peroxide (R02382, EC 1.4.3.21). Catalysed by primary-amine oxidase: tynA (ECNIH5_11735).
* 4-Hydroxyphenylacetaldehyde <=> 4-Hydroxyphenylacetate. 4-Hydroxyphenylacetaldehyde + NAD+ + H2O <=> 4-Hydroxyphenylacetate + NADH + H+ (R02695, EC 1.2.1.39). Catalysed by phenylacetaldehyde dehydrogenase: ECNIH5_11750.
* 4-Hydroxyphenylacetate => 3,4-Dihydroxyphenylacetate. 4-Hydroxyphenylacetate + Oxygen + NADH + H+ <=> 3,4-Dihydroxyphenylacetate + NAD+ + H2O (R02698, EC 1.14.14.9). Catalysed by 4-hydroxyphenylacetate 3-monooxygenase: ECNIH5_03025; flavin reductase (NADH): hpaC (ECNIH5_03020).
* 2-Hydroxyhepta-2,4-dienedioate => 2,4-Dihydroxyhept-2-enedioate. 2-Hydroxyhepta-2,4-dienedioate + H2O <=> 2,4-Dihydroxyhept-2-enedioate (R06897, EC 4.2.1.-). Catalysed by 2-oxo-hept-3-ene-1,7-dioate hydratase: ECNIH5_03045.
* 2,4-Dihydroxyhept-2-enedioate => Succinate semialdehyde. Succinate semialdehyde + Pyruvate <=> 2,4-Dihydroxyhept-2-enedioate (R01647, EC 4.1.2.52). Catalysed by 4-hydroxy-2-oxoheptanedioate aldolase: ECNIH5_03040.
* Succinate semialdehyde => Succinate. Succinate semialdehyde + NAD+ + H2O <=> Succinate + NADH + H+ (R00713, EC 1.2.1.16). Catalysed by succinate-semialdehyde dehydrogenase / glutarate-semialdehyde dehydrogenase: ECNIH5_02980, gabD (ECNIH5_19620).
* Succinate semialdehyde => Succinate. Succinate semialdehyde + NADP+ + H2O <=> Succinate + NADPH + H+ (R00714, EC 1.2.1.16, 1.2.1.79). Catalysed by succinate-semialdehyde dehydrogenase / glutarate-semialdehyde dehydrogenase: ECNIH5_02980, gabD.
* 2-Oxohept-3-enedioate => 2,4-Dihydroxyhept-2-enedioate. 2-Oxohept-3-enedioate + H2O <=> 2,4-Dihydroxyhept-2-enedioate (R04132, EC 4.2.1.-). Catalysed by 2-oxo-hept-3-ene-1,7-dioate hydratase: ECNIH5_03045.
* Dopamine => 3,4-Dihydroxyphenylacetaldehyde. Dopamine + H2O + Oxygen <=> 3,4-Dihydroxyphenylacetaldehyde + Ammonia + Hydrogen peroxide (R04300, EC 1.4.3.21). Catalysed by primary-amine oxidase: tynA.
* 3-Hydroxyphenylacetate => 3,4-Dihydroxyphenylacetate. 3-Hydroxyphenylacetate + Oxygen + NADH + H+ <=> 3,4-Dihydroxyphenylacetate + NAD+ + H2O (R03299, EC 1.14.14.9). Catalysed by 4-hydroxyphenylacetate 3-monooxygenase: ECNIH5_03025; flavin reductase (NADH): hpaC.
* 3,4-Dihydroxyphenylethyleneglycol <=> 3,4-Dihydroxymandelaldehyde. 3,4-Dihydroxyphenylethyleneglycol + NAD+ <=> 3,4-Dihydroxymandelaldehyde + NADH + H+ (R04880, EC 1.1.1.1). Catalysed by alcohol dehydrogenase: ECNIH5_21630; S-(hydroxymethyl)glutathione dehydrogenase / alcohol dehydrogenase: ECNIH5_11440, ECNIH5_18320; acetaldehyde dehydrogenase / alcohol dehydrogenase: ECNIH5_11930; alcohol dehydrogenase, propanol-preferring: adhP (ECNIH5_10835).

Compounds on the reference map, across all species
Pyruvate; Succinate; L-Tyrosine; Fumarate; Phenol; Acetoacetate; Succinate semialdehyde; 3,4-Dihydroxy-L-phenylalanine; Tyramine; Hydroquinone; Homogentisate; L-Noradrenaline; 2,5-Dihydroxybenzoate; 4-Hydroxyphenylacetate; L-Adrenaline; 4-Coumarate; Dopaquinone; 4-Maleylacetoacetate; 3,5-Diiodo-L-tyrosine; 4-Fumarylacetoacetate; 3,4-Dihydroxyphenylacetate; 3-(4-Hydroxyphenyl)pyruvate; Maleic acid; L-Dopachrome; Thyroxine; Rosmarinate; Maleylpyruvate; N-Methyltyramine; Triiodothyronine; 3-Fumarylpyruvate; 3-Iodo-L-tyrosine; 2-Oxohept-3-enedioate; 4-Chlorophenylacetate; Dopamine; 4-Hydroxyphenylacetaldehyde; (R)-3-(4-Hydroxyphenyl)lactate; 3,4-Dihydroxyphenylacetaldehyde; 3-(3,4-Dihydroxyphenyl)pyruvate; 5-Carboxy-2-oxohept-3-enedioate; 5,6-Dihydroxyindole-2-carboxylate; 5-Carboxymethyl-2-hydroxymuconate; 3-Amino-3-(4-hydroxyphenyl)propanoate; 2-Hydroxy-5-carboxymethylmuconate semialdehyde; 4-(L-Alanin-3-yl)-2-hydroxy-cis,cis-muconate 6-semialdehyde; 5-(L-Alanin-3-yl)-2-hydroxy-cis,cis-muconate 6-semialdehyde; 4-Hydroxyphenylacetyl-CoA; 2-Hydroxy-3-(4-hydroxyphenyl)propenoate; 3,4-Dihydroxyphenylethyleneglycol; 3,4-Dihydroxymandelaldehyde; 5,6-Dihydroxyindole; Indole-5,6-quinone; 3,4-Dihydroxymandelate; 3-Methoxy-4-hydroxyphenylacetaldehyde; Homovanillate; 3-Methoxy-4-hydroxyphenylglycolaldehyde; 3-Methoxy-4-hydroxymandelate; Gentisate aldehyde; 3-Methoxytyramine; L-Metanephrine; L-Normetanephrine; 3-Hydroxyphenylacetate; 3-Methoxy-4-hydroxyphenylethyleneglycol; 4-Hydroxyphenylacetylglutamic acid; p-Hydroxyphenylacetylglycine; 2-Hydroxyhepta-2,4-dienedioate; 2-Carboxy-2,3-dihydro-5,6-dihydroxyindole; 4-Hydroxyphenylethanol; Salidroside; Stizolobate; Stizolobinate; Hordenine; 2,4-Dihydroxyhept-2-enedioate; 3,4-Dihydroxyphenylpropanoate; Cysteinyldopa; Phaeomelanin; Eumelanin; 5,6-Indolequinone-2-carboxylic acid; (R)-3-(3,4-Dihydroxyphenyl)lactate

Modules complete in this genome
* Homoprotocatechuate degradation, homoprotocatechuate => 2-oxohept-3-enedioate (M00533)

Related pathways
* Citrate cycle (TCA cycle); Phenylalanine metabolism; Phenylalanine, tyrosine and tryptophan biosynthesis; Pyruvate metabolism; Butanoate metabolism
